Heme O biosynthesis in Skermanella stibiiresistens SB22

Class: Porphyrin-containing compound metabolism. Proteins placed by automatic annotation (unreviewed entries).

Sub-pathway: heme O from protoheme
Step 1 of 1: heme o synthase (EC 2.5.1.141). Genes: ctaB (N825_13045, W9H131)
  heme b + (2E,6E)-farnesyl diphosphate + H2O = Fe(II)-heme o + diphosphate [RHEA:28070]
